L-tryptophan biosynthesis in Phellinidium pouzarii

Class: Amino-acid biosynthesis. Proteins placed by automatic annotation (unreviewed entries).

Sub-pathway: L-tryptophan from chorismate
Step 4 of 5: indole-3-glycerol-phosphate synthase (EC 4.1.1.48); phosphoribosylanthranilate isomerase (EC 5.3.1.24); anthranilate synthase (EC 4.1.3.27). Genes: EW145_g5623 (A0A4S4L0N4)
  1-(2-carboxyphenylamino)-1-deoxy-D-ribulose 5-phosphate + H(+) = (1S,2R)-1-C-(indol-3-yl)glycerol 3-phosphate + CO2 + H2O [RHEA:23476]
  N-(5-phospho-beta-D-ribosyl)anthranilate = 1-(2-carboxyphenylamino)-1-deoxy-D-ribulose 5-phosphate [RHEA:21540]
  chorismate + L-glutamine = anthranilate + pyruvate + L-glutamate + H(+) [RHEA:21732]
Step 5 of 5: tryptophan synthase (EC 4.2.1.20). Genes: EW145_g1048 (A0A4S4LG08)
  (1S,2R)-1-C-(indol-3-yl)glycerol 3-phosphate + L-serine = D-glyceraldehyde 3-phosphate + L-tryptophan + H2O [RHEA:10532]
